Organism: Phaseolus vulgaris. Proteins placed by automatic annotation (unreviewed entries).

Sub-pathway: L-glutamate from 2-oxoglutarate and L-glutamine (NAD(+) route)
Step 1 of 1: glutamate synthase (NADH) (EC 1.4.1.14). Genes: Q93WZ7, Q93WZ8, PHAVU_009G053900g (V7AT93), PHAVU_001G076400g (V7CX76)
  2 L-glutamate + NAD(+) = L-glutamine + 2-oxoglutarate + NADH + H(+) [RHEA:13753]

Pathway: L-glutamate biosynthesis via GLT pathway (amino-acid biosynthesis) in Phaseolus vulgaris.
